# Quorum sensing - Vogesella sp. XCS3
KEGG pathway vox02024
Organism: Vogesella sp. XCS3 (Prokaryotes > Bacteria > Betaproteobacteria > Vogesella)
Genes are placed on KEGG's reference pathway by orthology. The organism may not use every step.
Only part of this genome's gene assignments is listed here.
Class: Cellular Processes > Cellular community - prokaryotes

Quorum sensing (QS) is a regulatory system that allows bacteria to share information about cell density and adjust gene expression accordingly. All QS bacteria produce and release chemical signal molecules called autoinducers (AIs) that increase in concentration as a function of cell density. The most commonly studied AIs belong to one of the following three categories: acylated homoserine lactones, also referred to as AI-1, used by Gram-negative bacteria; peptide signals, used by Gram-positive bacteria; and AI-2, used by both Gram-negative and Gram-positive bacteria. QS can be divided into at least 4 steps: production of AIs by the bacterial cell; release of AIs, either actively or passively, into the surrounding environment; recognition of AIs by specific receptors; and leading to changes in gene regulation once they exceed a threshold concentration. The processes controlled by QS include virulence, competence, conjugation, antibiotic production, motility, sporulation, and biofilm formation.

Genes:
  ribA (LCH97_06235): GTP cyclohydrolase II [K01497; EC 3.5.4.25]
  aroG (LCH97_13395): 3-deoxy-7-phosphoheptulonate synthase [K01626; EC 2.5.1.54]
  trpE (LCH97_05315): anthranilate synthase component I [K01657; EC 4.1.3.27]
  LCH97_01265: long-chain-fatty-acid--CoA ligase [K01897; EC 6.2.1.3]
  LCH97_17675: ABC transporter substrate-binding protein [K02035]
  LCH97_06725: ABC transporter permease [K02053]
  secB (LCH97_09350): preprotein translocase subunit SecB [K03071]
  secE (LCH97_10800): preprotein translocase subunit SecE [K03073]
  secG (LCH97_15430): preprotein translocase subunit SecG [K03075]
  secY (LCH97_10625): preprotein translocase subunit SecY [K03076]
  ffh (LCH97_09715): signal recognition particle subunit SRP54 [K03106; EC 3.6.5.4]
  ftsY (LCH97_10840): fused signal recognition particle receptor [K03110]
  yajC (LCH97_08150): preprotein translocase subunit YajC [K03210]
  yidC (LCH97_12225): YidC/Oxa1 family membrane protein insertase [K03217]
  hfq (LCH97_07345): host factor-I protein [K03666]
  kdpE (LCH97_17715): two-component system, OmpR family, KDP operon response regulator KdpE [K07667]
  LCH97_04820: transcriptional repressor [K09823]
  oppF (LCH97_11185): oligopeptide transport system ATP-binding protein [K10823]
  ribD (LCH97_00150): diaminohydroxyphosphoribosylaminopyrimidine deaminase / 5-amino-6-(5-phosphoribosylamino)uracil reductase [K11752; EC 3.5.4.26, 1.1.1.193]
  oppB (LCH97_11200): oligopeptide transport system permease protein [K15581]
  LCH97_08500: Ig-like domain-containing protein [K20276]
